Pathway: Secondary bile acid biosynthesis - Mycobacterium dioxanotrophicus
KEGG pathway mdx00121
Organism: Mycobacterium dioxanotrophicus (Prokaryotes > Bacteria > Actinomycetota > Mycobacterium)
Genes are placed on KEGG's reference pathway by orthology. The organism may not use every step.
Class: Metabolism > Lipid metabolism

The secondary bile acids are derived from the primary bile acids by the enzymatic action of intestinal bacteria through the process of deconjugation and dehydroxylation. The secondary bile acids in humans include deoxycholic acid and lithocholic acid, formed from the 7alpha-dehydroxylation of cholic acid and chenodeoxycholic acid, respectively.

Genes:
- BTO20_29220: short-chain dehydrogenase [K00076; EC 1.1.1.159]
